Organism: Natranaeroarchaeum sulfidigenes AArc-S, genome GCF_017094485.1 (Euryarchaeota); 3 of 7 orthologous groups of one pathway present.

- Dcd, dCTP deaminase (COG0717; EC 3.5.4.13): AArcS_RS09785 (WP_238477233.1, 195 aa), AArcS_RS10560 (WP_238477380.1, 153 aa)
  dCTP + H2O + H(+) = dUTP + NH4(+)
- ThyX, Thymidylate synthase, FAD-dependent (COG1351; EC 2.1.1.148): AArcS_RS04030 (WP_238479136.1, 247 aa)
  dUMP + (6R)-5,10-methylene-5,6,7,8-tetrahydrofolate + NADPH + H(+) = dTMP + (6S)-5,6,7,8-tetrahydrofolate + NADP(+)
- Tmk, Thymidylate kinase (COG0125; EC 2.7.4.9): AArcS_RS12645 (WP_238477781.1, 199 aa)
  dTMP + ATP = dTDP + ADP
Not found in this genome: NrdD (COG1328), Dut (COG0756), Dut2 (COG4508), ThyA (COG0207)

Pathway or system: Thymidylate biosynthesis.
